Riboflavin biosynthesis in Sphingomonas lutea

Class: Cofactor biosynthesis. Proteins placed by automatic annotation (unreviewed entries).

Sub-pathway: 2-hydroxy-3-oxobutyl phosphate from D-ribulose 5-phosphate
Step 1 of 1: 3,4-dihydroxy-2-butanone-4-phosphate synthase (EC 4.1.99.12). Genes: ribB (H9L13_01745, A0A7G9SIM0)
  D-ribulose 5-phosphate = (2S)-2-hydroxy-3-oxobutyl phosphate + formate + H(+) [RHEA:18457]

Sub-pathway: 5-amino-6-(D-ribitylamino)uracil from GTP
Step 1 of 4: GTP cyclohydrolase II (EC 3.5.4.25). Genes: ribA (H9L13_01435, A0A7G9SKU9)
  GTP + 4 H2O = 2,5-diamino-6-hydroxy-4-(5-phosphoribosylamino)-pyrimidine + formate + 2 phosphate + 3 H(+) [RHEA:23704]

Sub-pathway: riboflavin from 2-hydroxy-3-oxobutyl phosphate and 5-amino-6-(D-ribitylamino)uracil
Step 1 of 2: 6,7-dimethyl-8-ribityllumazine synthase (EC 2.5.1.78). Genes: ribH (H9L13_01750, A0A7G9SIM1)
  (2S)-2-hydroxy-3-oxobutyl phosphate + 5-amino-6-(D-ribitylamino)uracil = 6,7-dimethyl-8-(1-D-ribityl)lumazine + phosphate + 2 H2O + H(+) [RHEA:26152]

Not placed at a step:
Other members. Genes: ribD (H9L13_01735, A0A7G9SIL8)
